72 kDa inositol polyphosphate 5-phosphatas (Inositol polyphosphate 5-phosphatase E, INPP5E, UniProt Q9VTW2)

Organism: Drosophila melanogaster
EC: 3.1.3.36

Function:
Converts phosphatidylinositol 3,4,5-trisphosphate (PtdIns 3,4,5-P3) to PtdIns-P2, and phosphatidylinositol 4,5-bisphosphate (PtdIns 4,5-P2) to phosphatidylinositol 4-phosphate (PI-4-P). By controlling the phosphoinositide composition of the cilia membrane of auditory receptor neurons, regulates the cilia localization of ktub and consequently the transient receptor potential channels iav and nompC.

Reactions catalysed:
PIP3(16:0/18:1(9Z)) + Water => PIP2(16:0/18:1(9Z)) + Phosphate
PIP2[4,5](16:0/18:1(9Z))  + Water => PIP[4'](16:0/18:1(9Z)) + Phosphate